Fatty acid beta-oxidation in Enemella dayhoffiae

Class: Lipid metabolism. Proteins placed by automatic annotation (unreviewed entries).

Member: 3-hydroxyacyl-CoA dehydrogenase (EC 1.1.1.35). Genes: CGZ93_08590 (A0A255H310)
  a (3S)-3-hydroxyacyl-CoA + NAD(+) = a 3-oxoacyl-CoA + NADH + H(+) [RHEA:22432]
